Methylglyoxal degradation in Caballeronia calidae

Class: Secondary metabolite metabolism. Proteins placed by automatic annotation (unreviewed entries).

Sub-pathway: (R)-lactate from methylglyoxal
Step 1 of 2: lactoylglutathione lyase (EC 4.4.1.5). Genes: AWB78_02321 (A0A158B5K7)
  (R)-S-lactoylglutathione = methylglyoxal + glutathione [RHEA:19069]
Step 2 of 2: hydroxyacylglutathione hydrolase (EC 3.1.2.6). Genes: gloB (AWB78_07449, A0A158EF05)
  an S-(2-hydroxyacyl)glutathione + H2O = a 2-hydroxy carboxylate + glutathione + H(+) [RHEA:21864]
